Organism: Pandoraea anapnoica. Proteins placed by automatic annotation (unreviewed entries).

Member: 3-deoxy-8-phosphooctulonate synthase (EC 2.5.1.55). Genes: kdsA (PAN31117_04811, A0A5E5ALJ9)
  D-arabinose 5-phosphate + phosphoenolpyruvate + H2O = 3-deoxy-alpha-D-manno-2-octulosonate-8-phosphate + phosphate [RHEA:14053]

Pathway: lipopolysaccharide biosynthesis (bacterial outer membrane biogenesis) in Pandoraea anapnoica.
